A KEGG organism pathway
Organism: Myxococcus faecalis (Prokaryotes > Bacteria > Myxococcota > Myxococcus)
The steps and any description are KEGG's general ones. This genome's genes are matched to them by orthology.
Only part of this genome's gene assignments is listed here.

Reactions
* L-Leucine <=> 4-Methyl-2-oxopentanoate. L-Leucine + 2-Oxoglutarate <=> 4-Methyl-2-oxopentanoate + L-Glutamate (R01090, EC 2.6.1.42). Catalysed by branched-chain amino acid aminotransferase: VZP55_35790.
* Enzyme N6-(dihydrolipoyl)lysine => Enzyme N6-(lipoyl)lysine. Enzyme N6-(dihydrolipoyl)lysine + NAD+ <=> Enzyme N6-(lipoyl)lysine + NADH + H+ (R07618, EC 1.8.1.4). Catalysed by dihydrolipoyl dehydrogenase: lpdA (VZP55_28700).
* 3-Methylbutanoyl-CoA => 3-Methylcrotonyl-CoA. 3-Methylbutanoyl-CoA + FAD <=> 3-Methylcrotonyl-CoA + FADH2 (R04095, EC 1.3.8.7). Catalysed by acyl-CoA dehydrogenase: VZP55_19880.
* (S)-2-Methylbutanoyl-CoA => 2-Methylbut-2-enoyl-CoA. (S)-2-Methylbutanoyl-CoA + Acceptor <=> 2-Methylbut-2-enoyl-CoA + Reduced acceptor (R03172, EC 1.3.8.1, 1.3.8.7). Catalysed by butyryl-CoA dehydrogenase: VZP55_32255; acyl-CoA dehydrogenase: VZP55_19880.
* 2-Methylbut-2-enoyl-CoA => (2S,3S)-3-Hydroxy-2-methylbutanoyl-CoA. (2S,3S)-3-Hydroxy-2-methylbutanoyl-CoA <=> 2-Methylbut-2-enoyl-CoA + H2O (R04204, EC 4.2.1.17). Catalysed by enoyl-CoA hydratase: VZP55_08625; 3-hydroxyacyl-CoA dehydrogenase / enoyl-CoA hydratase / 3-hydroxybutyryl-CoA epimerase: fadJ (VZP55_22380).
* (2S,3S)-3-Hydroxy-2-methylbutanoyl-CoA <=> 2-Methylacetoacetyl-CoA. (2S,3S)-3-Hydroxy-2-methylbutanoyl-CoA + NAD+ <=> 2-Methylacetoacetyl-CoA + NADH + H+ (R04203, EC 1.1.1.35). Catalysed by 3-hydroxyacyl-CoA dehydrogenase / enoyl-CoA hydratase / 3-hydroxybutyryl-CoA epimerase: fadJ.
* 2-Methylpropanoyl-CoA => 2-Methylprop-2-enoyl-CoA. 2-Methylpropanoyl-CoA + Acceptor <=> 2-Methylprop-2-enoyl-CoA + Reduced acceptor (R02661, EC 1.3.8.1, 1.3.8.7). Catalysed by butyryl-CoA dehydrogenase: VZP55_32255; acyl-CoA dehydrogenase: VZP55_19880.
* 2-Methylprop-2-enoyl-CoA => (S)-3-Hydroxyisobutyryl-CoA. 2-Methylprop-2-enoyl-CoA + H2O <=> (S)-3-Hydroxyisobutyryl-CoA (R04224, EC 4.2.1.17). Catalysed by enoyl-CoA hydratase: VZP55_08625; 3-hydroxyacyl-CoA dehydrogenase / enoyl-CoA hydratase / 3-hydroxybutyryl-CoA epimerase: fadJ.
* (S)-Methylmalonate semialdehyde => Methylmalonate. (S)-Methylmalonate semialdehyde + NAD+ + H2O <=> Methylmalonate + NADH + H+ (R03869, EC 1.2.1.3). Catalysed by aldehyde dehydrogenase (NAD+): VZP55_07450.
* 3-Methylcrotonyl-CoA <=> 3-Hydroxyisovaleryl-CoA. 3-Hydroxyisovaleryl-CoA <=> 3-Methylcrotonyl-CoA + H2O (R04137, EC 4.2.1.17). Catalysed by enoyl-CoA hydratase: VZP55_08625; 3-hydroxyacyl-CoA dehydrogenase / enoyl-CoA hydratase / 3-hydroxybutyryl-CoA epimerase: fadJ.
* L-Valine <=> 3-Methyl-2-oxobutanoic acid. L-Valine + 2-Oxoglutarate <=> 3-Methyl-2-oxobutanoic acid + L-Glutamate (R01214, EC 2.6.1.42). Catalysed by branched-chain amino acid aminotransferase: VZP55_35790.
* 2-Methyl-3-oxopropanoate => Propanoyl-CoA. 2-Methyl-3-oxopropanoate + CoA + NAD+ <=> Propanoyl-CoA + CO2 + NADH + H+ (R00922, EC 1.2.1.27). Catalysed by malonate-semialdehyde dehydrogenase (acetylating) / methylmalonate-semialdehyde dehydrogenase: mmsA (VZP55_10280).
* L-Isoleucine <=> (S)-3-Methyl-2-oxopentanoic acid. L-Isoleucine + 2-Oxoglutarate <=> (S)-3-Methyl-2-oxopentanoic acid + L-Glutamate (R02199, EC 2.6.1.42). Catalysed by branched-chain amino acid aminotransferase: VZP55_35790.

Name of this pathway: Valine, leucine and isoleucine degradation - Myxococcus faecalis
KEGG pathway mfae00280
Class: Metabolism > Amino acid metabolism
